# Glycolysis / Gluconeogenesis - Neisseria gonorrhoeae NCCP11945
KEGG pathway ngk00010
Organism: Neisseria gonorrhoeae NCCP11945 (Prokaryotes > Bacteria > Betaproteobacteria > Neisseria)
Projected from a reference pathway through KEGG orthologs, so not all of it need apply to this organism.
Class: Metabolism > Carbohydrate metabolism

[Glycolysis, core module involving three-carbon compounds (module M00002, complete in this genome)]
Step 1: Glycerone phosphate <=> D-Glyceraldehyde 3-phosphate. D-Glyceraldehyde 3-phosphate <=> Glycerone phosphate (R01015, EC 5.3.1.1). Catalysed by triosephosphate isomerase (TIM): NGK_0023.
Step 2: D-Glyceraldehyde 3-phosphate <=> 3-Phospho-D-glyceroyl phosphate. D-Glyceraldehyde 3-phosphate + Orthophosphate + NAD+ <=> 3-Phospho-D-glyceroyl phosphate + NADH + H+ (R01061, EC 1.2.1.12). Catalysed by glyceraldehyde 3-phosphate dehydrogenase (phosphorylating): NGK_2498, NGK_2321.
Step 3: 3-Phospho-D-glyceroyl phosphate <=> 3-Phospho-D-glycerate. ATP + 3-Phospho-D-glycerate <=> ADP + 3-Phospho-D-glyceroyl phosphate (R01512, EC 2.7.2.3). Catalysed by phosphoglycerate kinase: NGK_2334.
Step 4: 3-Phospho-D-glycerate <=> 2-Phospho-D-glycerate. 2-Phospho-D-glycerate <=> 3-Phospho-D-glycerate (R01518, EC 5.4.2.11). Catalysed by 2,3-bisphosphoglycerate-dependent phosphoglycerate mutase: NGK_0248.
Step 5: 2-Phospho-D-glycerate <=> Phosphoenolpyruvate. 2-Phospho-D-glycerate <=> Phosphoenolpyruvate + H2O (R00658, EC 4.2.1.11). Catalysed by enolase 1/2/3: NGK_1298.
Step 6: Phosphoenolpyruvate => Pyruvate. ATP + Pyruvate <=> ADP + Phosphoenolpyruvate (R00200, EC 2.7.1.40). Catalysed by pyruvate kinase: NGK_2378.

[Pyruvate oxidation, pyruvate => acetyl-CoA (module M00307, complete in this genome)]
Step 1: Pyruvate + Thiamin diphosphate => 2-(alpha-Hydroxyethyl)thiamine diphosphate. Pyruvate + Thiamin diphosphate <=> 2-(alpha-Hydroxyethyl)thiamine diphosphate + CO2 (R00014, EC 1.2.4.1). Catalysed by pyruvate dehydrogenase E1 component: NGK_1359.
Step 2: 2-(alpha-Hydroxyethyl)thiamine diphosphate + Enzyme N6-(lipoyl)lysine <=> [Dihydrolipoyllysine-residue acetyltransferase] S-acetyldihydrolipoyllysine + Thiamin diphosphate (R03270, EC 1.2.4.1). Catalysed by pyruvate dehydrogenase E1 component: NGK_1359.
Step 3: [Dihydrolipoyllysine-residue acetyltransferase] S-acetyldihydrolipoyllysine <=> Acetyl-CoA + Enzyme N6-(dihydrolipoyl)lysine. Acetyl-CoA + Enzyme N6-(dihydrolipoyl)lysine <=> CoA + [Dihydrolipoyllysine-residue acetyltransferase] S-acetyldihydrolipoyllysine (R02569, EC 2.3.1.12). Catalysed by pyruvate dehydrogenase E2 component (dihydrolipoyllysine-residue acetyltransferase): NGK_1360.
- Alternative to steps 1-3: Pyruvate => Acetyl-CoA. Pyruvate + CoA + NAD+ <=> Acetyl-CoA + CO2 + NADH + H+ (R00209, EC 1.2.1.104). Catalysed by pyruvate dehydrogenase E1 component: NGK_1359; dihydrolipoyl dehydrogenase: NGK_0885, NGK_0874, NGK_1362; pyruvate dehydrogenase E2 component (dihydrolipoyllysine-residue acetyltransferase): NGK_1360.
Step 4: Enzyme N6-(dihydrolipoyl)lysine <=> Enzyme N6-(lipoyl)lysine. Enzyme N6-(dihydrolipoyl)lysine + NAD+ <=> Enzyme N6-(lipoyl)lysine + NADH + H+ (R07618, EC 1.8.1.4). Catalysed by dihydrolipoyl dehydrogenase: NGK_0885, NGK_0874, NGK_1362.

[Glycolysis (Embden-Meyerhof pathway), glucose => pyruvate (module M00001, partly present)]
Step 1: alpha-D-Glucose => alpha-D-Glucose 6-phosphate. ATP + alpha-D-Glucose <=> ADP + alpha-D-Glucose 6-phosphate (R01786, EC 2.7.1.2). Catalysed by glucokinase: NGK_1172.
Step 2: alpha-D-Glucose 6-phosphate <=> D-Fructose 6-phosphate (R13199, EC 5.3.1.9). Catalysed by glucose-6-phosphate isomerase: NGK_2055, NGK_1169.
Step 3: D-Fructose 6-phosphate => D-Fructose 1,6-bisphosphate. Reaction R00756 or R05805. No gene is listed for this step.
Step 4: D-Fructose 1,6-bisphosphate <=> Glycerone phosphate + D-Glyceraldehyde 3-phosphate (R01068, EC 4.1.2.13). Catalysed by fructose-bisphosphate aldolase, class II: NGK_0042.
Step 5: Glycerone phosphate <=> D-Glyceraldehyde 3-phosphate. Reaction R01015 (NGK_0023), as in step 1 of module M00002.
Step 6: D-Glyceraldehyde 3-phosphate <=> 3-Phospho-D-glyceroyl phosphate. Reaction R01061 (NGK_2498, NGK_2321), as in step 2 of module M00002.
Step 7: 3-Phospho-D-glyceroyl phosphate <=> 3-Phospho-D-glycerate. Reaction R01512 (NGK_2334), as in step 3 of module M00002.
Step 8: 3-Phospho-D-glycerate <=> 2-Phospho-D-glycerate. Reaction R01518 (NGK_0248), as in step 4 of module M00002.
Step 9: 2-Phospho-D-glycerate <=> Phosphoenolpyruvate. Reaction R00658 (NGK_1298), as in step 5 of module M00002.
Step 10: Phosphoenolpyruvate => Pyruvate. Reaction R00200 (NGK_2378), as in step 6 of module M00002.

[Further reactions]
- D-Fructose 1,6-bisphosphate => D-Fructose 6-phosphate. D-Fructose 1,6-bisphosphate + H2O <=> D-Fructose 6-phosphate + Orthophosphate (R00762, EC 3.1.3.11). Catalysed by fructose-1,6-bisphosphatase I: NGK_0944.
- alpha-D-Glucose <=> beta-D-Glucose (R01602, EC 5.1.3.3). Catalysed by aldose 1-epimerase: NGK_1868.
- beta-D-Glucose => beta-D-Glucose 6-phosphate. ATP + beta-D-Glucose <=> ADP + beta-D-Glucose 6-phosphate (R01600, EC 2.7.1.2). Catalysed by glucokinase: NGK_1172.
- alpha-D-Glucose 6-phosphate <=> beta-D-Glucose 6-phosphate (R02739, EC 5.3.1.9). Catalysed by glucose-6-phosphate isomerase: NGK_2055, NGK_1169.
- alpha-D-Glucose 6-phosphate <=> beta-D-Fructose 6-phosphate (R02740, EC 5.3.1.9). Catalysed by glucose-6-phosphate isomerase: NGK_2055, NGK_1169.
- Pyruvate <=> Phosphoenolpyruvate. ATP + Pyruvate + H2O <=> AMP + Phosphoenolpyruvate + Orthophosphate (R00199, EC 2.7.9.2). Catalysed by pyruvate, water dikinase: NGK_0330.
- Ethanol <=> Acetaldehyde. Ethanol + NAD+ <=> Acetaldehyde + NADH + H+ (R00754, EC 1.1.1.1). Catalysed by S-(hydroxymethyl)glutathione dehydrogenase / alcohol dehydrogenase: NGK_1316, NGK_1317.
- D-Glucose 1-phosphate <=> alpha-D-Glucose 6-phosphate (R00959, EC 5.4.2.2). Catalysed by phosphomannomutase / phosphoglucomutase: NGK_0533.

[Modules complete in this genome]
- Glycolysis, core module involving three-carbon compounds (M00002)
- Pyruvate oxidation, pyruvate => acetyl-CoA (M00307)
